Organism: Prunus persica. Proteins placed by automatic annotation (unreviewed entries).

Sub-pathway: L-threonine from L-aspartate
Step 1 of 5: aspartate kinase (EC 2.7.2.4). Genes: PRUPE_3G312900 (M5XBS2), PRUPE_1G216900 (A0A251R1E9)
  L-aspartate + ATP = 4-phospho-L-aspartate + ADP [RHEA:23776]
Step 1 of 5: aspartate kinase (EC 2.7.2.4); homoserine dehydrogenase (EC 1.1.1.3). Genes: PRUPE_8G007000 (A0A251MQR7), PRUPE_5G007500 (A0A251P1I7)
  L-aspartate + ATP = 4-phospho-L-aspartate + ADP [RHEA:23776]
  L-homoserine + NADP(+) = L-aspartate 4-semialdehyde + NADPH + H(+) [RHEA:15761]
Step 2 of 5: aspartate-semialdehyde dehydrogenase (EC 1.2.1.11). Genes: PRUPE_1G334400 (M5XYI4)
  L-aspartate 4-semialdehyde + phosphate + NADP(+) = 4-phospho-L-aspartate + NADPH + H(+) [RHEA:24284]
Step 3 of 5: homoserine dehydrogenase (EC 1.1.1.3). Genes: PRUPE_5G009800 (A0A251P1S4)
  L-homoserine + NADP(+) = L-aspartate 4-semialdehyde + NADPH + H(+) [RHEA:15761]
Step 4 of 5: homoserine kinase (EC 2.7.1.39). Genes: PRUPE_8G180500 (M5VZ75), A0A097PK99
  L-homoserine + ATP = O-phospho-L-homoserine + ADP + H(+) [RHEA:13985]
Step 5 of 5: threonine synthase (EC 4.2.3.1). Genes: PRUPE_3G044400 (M5WT49)
  O-phospho-L-homoserine + H2O = L-threonine + phosphate [RHEA:10840]

Pathway: L-threonine biosynthesis (amino-acid biosynthesis) in Prunus persica.
